Organism: Micromonospora rhizosphaerae. Proteins placed by automatic annotation (unreviewed entries).

Member: tRNA (guanine(46)-N(7))-methyltransferase (EC 2.1.1.33). Genes: trmB (GA0070624_2878, A0A1C6S408)
  guanosine(46) in tRNA + S-adenosyl-L-methionine = N(7)-methylguanosine(46) in tRNA + S-adenosyl-L-homocysteine [RHEA:42708]

Pathway: N(7)-methylguanine-tRNA biosynthesis (trna modification) in Micromonospora rhizosphaerae.
